Organism: Blastococcus saxobsidens DD2. Proteins placed by automatic annotation (unreviewed entries).

Member: molybdopterin molybdotransferase (EC 2.10.1.1). Genes: moaE (BLASA_4261, H6RMP7), moeA (BLASA_0740, H6RRQ0)
  adenylyl-molybdopterin + molybdate = Mo-molybdopterin + AMP + H(+) [RHEA:35047]
Member: GTP 3',8-cyclase (EC 4.1.99.22). Genes: moaA (BLASA_4836, H6RTC2)
  GTP + AH2 + S-adenosyl-L-methionine = (8S)-3',8-cyclo-7,8-dihydroguanosine 5'-triphosphate + 5'-deoxyadenosine + L-methionine + A + H(+) [RHEA:49576]
Member: cyclic pyranopterin monophosphate synthase (EC 4.6.1.17). Genes: moaC (BLASA_4262, H6RMP8)
  (8S)-3',8-cyclo-7,8-dihydroguanosine 5'-triphosphate = cyclic pyranopterin phosphate + diphosphate [RHEA:49580]
Other members. Genes: moaB (BLASA_4263, H6RMP9)

Pathway: molybdopterin biosynthesis (cofactor biosynthesis) in Blastococcus saxobsidens DD2.
